Pathway: Streptomycin biosynthesis - Fictibacillus phosphorivorans
KEGG pathway fpn00521
Organism: Fictibacillus phosphorivorans (Prokaryotes > Bacteria > Bacilli > Fictibacillus)
Projected from a reference pathway through KEGG orthologs, so not all of it need apply to this organism.
Class: Metabolism > Biosynthesis of other secondary metabolites

Streptomycin is an aminocyclitol-aminoglycoside antibiotic produced by Streptomyces griseus. Streptomycin consists of aminocyclitol (streptidine), 6-deoxyhexose (streptose), and N-methyl-L-glucosamine moieties, which are formed by independent biosynthetic pathways. All of the moieties are derived from D-glucose. The streptidine moiety is synthesized via myo-inositol, which is then oxidized at C-1 and transaminated to give scyllo-inosamine. After phosphorylation, the compound is transamidinated by arginine. The same procedure is repeated at the C-3 position. The streptose moiety is made from D-glucose via a dTDP-glucose pathway. The exact biosynthetic route for the N-methyl-L-glucosamine moiety is unknown, though the biosynthetic gene cluster have been proposed.

Reactions
* dTDP-4-dehydro-beta-L-rhamnose => dTDP-L-rhamnose. dTDP-L-rhamnose + NADP+ <=> dTDP-4-dehydro-beta-L-rhamnose + NADPH + H+ (R02777, EC 1.1.1.133). Catalysed by dTDP-4-dehydrorhamnose reductase: ABE65_007645.
* D-Glucose 1-phosphate <=> D-Glucose 6-phosphate (R08639, EC 5.4.2.2). Catalysed by phosphoglucomutase: ABE65_003125.
* 1D-myo-Inositol 3-phosphate => myo-Inositol. 1D-myo-Inositol 3-phosphate + H2O <=> myo-Inositol + Orthophosphate (R01187, EC 3.1.3.25). Catalysed by myo-inositol-1(or 4)-monophosphatase: ABE65_007890.
* D-Glucose => D-Glucose 6-phosphate. ATP + D-Glucose <=> ADP + D-Glucose 6-phosphate (R00299, EC 2.7.1.2). Catalysed by glucokinase: ABE65_014035.
